Inorganic Ion Transport and Metabolism in Exiguobacterium sibiricum 255 15
Subsystem of EMBL GEMs Exiguobacterium sibiricum 255 15, a genome-scale metabolic model of Exiguobacterium sibiricum 255 15. It holds 28 reactions and 7 genes.
The model file names no subsystems; reactions are grouped by the subsystem or pathway that their identifiers have in BiGG, VMH, KEGG or MetaCyc, so a group may be only a fragment of its pathway.

1. Calcium / sodium antiporter (1:1)
   Calcium [cytosol] + Sodium [periplasm] <=> Sodium [cytosol] + Calcium [periplasm]

2. Cadmium (+2) transport in via permease (no H+)
   Cadmium [periplasm] => Cadmium [cytosol]
   Genes: WP_012369327.1

3. Chloride transport out via proton antiport (2:1) (periplasm)
   H+ [cytosol] + 2 Chloride [periplasm] => 2 Chloride [cytosol] + H+ [periplasm]

4. Cobalt transport in via permease (no H+)
   Co2+ [periplasm] => Co2+ [cytosol]
   Genes: WP_012369327.1

5. Copper transport in via permease (no H+)
   Cu2+ [periplasm] => Cu2+ [cytosol]
   Genes: WP_012369327.1

6. 23dhbsz3  Fe III import
   H+ [periplasm] + 2-3-dihydroxybenzoylserine trimer-Fe-III [extracellular space] => H+ [cytosol] + 2-3-dihydroxybenzoylserine trimer-Fe-III [periplasm]

7. 23dhbsz3 Fe III transport via ABC system periplasm
   ATP [cytosol] + H2O [cytosol] + 2-3-dihydroxybenzoylserine trimer-Fe-III [periplasm] => ADP [cytosol] + H+ [cytosol] + Phosphate [cytosol] + 2-3-dihydroxybenzoylserine trimer-Fe-III [cytosol]

8. Fe3dhbzs3 Fe III reduction and offloading
   Reduced riboflavin + 2 2-3-dihydroxybenzoylserine trimer-Fe-III => 2 Fe2+ + 2 H+ + Riboflavin + 2 2-3-dihydroxybenzoylserine trimer  (cytosol)

9. 23DHBS polymer hydrolase
   H2O + 2-3-dihydroxybenzoylserine trimer => 2,3-dihydroxybenzoylserine + 2-3-dihydroxybenzoylserine dimer  (cytosol)

10. 23DHBS polymer hydrolase
   H2O + 2-3-dihydroxybenzoylserine dimer => 2 2,3-dihydroxybenzoylserine  (cytosol)

11. Iron (II) transport via ABC system (periplasm)
   ATP [cytosol] + H2O [cytosol] + Fe2+ [periplasm] => ADP [cytosol] + Fe2+ [cytosol] + H+ [cytosol] + Phosphate [cytosol]
   Genes: WP_012369956.1

12. Iron (+2) transport in via permease (no H+)
   Fe2+ [periplasm] => Fe2+ [cytosol]
   Genes: WP_012369327.1

13. Ferrichrome transport via ABC system (periplasm), EC 3.6.3.34
   ATP [cytosol] + H2O [cytosol] + Ferrichrome [periplasm] => ADP [cytosol] + Ferrichrome [cytosol] + H+ [cytosol] + Phosphate [cytosol]

14. Ferrichrome reductase
   2 Ferrichrome + Reduced riboflavin => 2 Fe2+ + 2 Ferrichrome minus Fe(III) + 2 H+ + Riboflavin  (cytosol)

15. Ferrichrome (minus Fe) secretion (to periplasm)
   Ferrichrome minus Fe(III) [cytosol] + H+ [periplasm] => H+ [cytosol] + Ferrichrome minus Fe(III) [periplasm]

16. Ferrichrome (minus Fe) secretion (to extracellular)
   Ferrichrome minus Fe(III) [periplasm] + H+ [periplasm] => H+ [cytosol] + Ferrichrome minus Fe(III) [extracellular space]

17. Enterochelin transport (secretion periplasm)
   Enterochelin [periplasm] + H+ [periplasm] => H+ [cytosol] + Enterochelin [extracellular space]

18. Magnesium (Mg+2) ABC transporter (ubtake, periplasm), EC 3.6.3.2
   ATP [cytosol] + H2O [cytosol] + Magnesium [periplasm] => ADP [cytosol] + H+ [cytosol] + Magnesium [cytosol] + Phosphate [cytosol]
   Genes: WP_012369407.1

19. Manganese transport in via permease (no H+)
   Mn2+ [periplasm] => Mn2+ [cytosol]
   Genes: WP_012369327.1

20. Sodium transport out via proton antiport (cytoplasm to periplasm)
   Sodium [cytosol] + H+ [periplasm] => H+ [cytosol] + Sodium [periplasm]
   Genes: WP_012369144.1 or WP_012370492.1

21. Ammonia reversible transport (periplasm)
   Ammonium [periplasm] <=> Ammonium [cytosol]
   Genes: none (spontaneous)

22. NO transport (diffusion)
   Nitric oxide [periplasm] <=> Nitric oxide [cytosol]
   Genes: none (spontaneous)

23. O2 transport via diffusion (periplasm)
   O2 [periplasm] <=> O2 [cytosol]
   Genes: none (spontaneous)

24. Sulfate transport in via proton symport (periplasm to cytoplasm)
   H+ [periplasm] + Sulfate [periplasm] => H+ [cytosol] + Sulfate [cytosol]

25. Potassium transport in via proton symport (periplasm)
   H+ [periplasm] + Potassium [periplasm] => H+ [cytosol] + Potassium [cytosol]
   Genes: WP_012370417.1

26. Potassium transport out via proton antiport (periplasm)
   Potassium [cytosol] + H+ [periplasm] => H+ [cytosol] + Potassium [periplasm]
   Genes: WP_012369144.1

27. Zinc (Zn+2) ABC transporter, efflux (periplasm), EC 3.6.3.5
   ATP [cytosol] + H2O [cytosol] + Zinc [cytosol] => ADP [cytosol] + H+ [cytosol] + Phosphate [cytosol] + Zinc [periplasm]
   Genes: WP_012369326.1

28. Zinc transport in via permease (no H+)
   Zinc [periplasm] => Zinc [cytosol]
   Genes: WP_012369327.1